L-tryptophan biosynthesis in Modestobacter roseus

Class: Amino-acid biosynthesis. Proteins placed by automatic annotation (unreviewed entries).

Sub-pathway: L-tryptophan from chorismate
Step 1 of 5: anthranilate synthase (EC 4.1.3.27). Genes: trpE (JD78_00939, A0A562INC5)
  chorismate + L-glutamine = anthranilate + pyruvate + L-glutamate + H(+) [RHEA:21732]
Step 2 of 5: anthranilate phosphoribosyltransferase (EC 2.4.2.18). Genes: trpD (JD78_00821, A0A562IN48)
  N-(5-phospho-beta-D-ribosyl)anthranilate + diphosphate = 5-phospho-alpha-D-ribose 1-diphosphate + anthranilate [RHEA:11768]
Step 4 of 5: indole-3-glycerol-phosphate synthase (EC 4.1.1.48). Genes: trpC (JD78_00941, A0A562INH4)
  1-(2-carboxyphenylamino)-1-deoxy-D-ribulose 5-phosphate + H(+) = (1S,2R)-1-C-(indol-3-yl)glycerol 3-phosphate + CO2 + H2O [RHEA:23476]
Step 5 of 5: tryptophan synthase (EC 4.2.1.20). Genes: trpB (JD78_00942, A0A562IN39), trpA (JD78_00943, A0A562ING6)
  (1S,2R)-1-C-(indol-3-yl)glycerol 3-phosphate + L-serine = D-glyceraldehyde 3-phosphate + L-tryptophan + H2O [RHEA:10532]
